Carbohydrate-active enzymes of one genome, by CAZy family (locus or protein name [GenBank protein]).
Glycoside Hydrolases (GH) in 20 proteins; GlycosylTransferases (GT) in 31 proteins; Carbohydrate Esterases (CE) in 2 proteins; Carbohydrate-Binding Modules (CBM) in 7 proteins

GH3
  BPD420_02231 (NagZ) [CRI70902.1]
GH13
  BPD420_02910 (Glge2) [CRI71570.1]
  BPD420_02911 (TreS) [CRI71571.1]
GH23
  BPD420_03182 (Slt_2) [CRI71834.1]
  BPD420_01090 (Slt_1) [CRI69784.1]
GH23+CBM50+CBM50
  BPD420_00947 (MltD) [CRI69645.1]
GH24
  BPD420_03531 [CRI72175.1]
GH31
  BPD420_01393 (YicI) [CRI70080.1]
GH73
  BPD420_02860 (FlgJ) [CRI71520.1]
GH77
  BPD420_02916 (Malq_2) (fragment) [CRI71576.1]
GH102
  BPD420_00891 (MltA) [CRI69589.1]
GH103
  BPD420_02468 (Mltb_1) [CRI71134.1]
  BPD420_03287 (Mltb_2) [CRI71936.1]
GHnc
  BPD420_02162 [CRI70835.1]
  BPD420_00806 [CRI69505.1]
  BPD420_02009 (YceG) [CRI70685.1]
GT2
  BPD420_01912 (HyaD) [CRI70589.1]
  BPD420_00751 (YfdH) [CRI69452.1]
  BPD420_02108 (HmsR) [CRI70782.1]
  BPD420_02621 [CRI71283.1]
  BPD420_00923 (KfoC) [CRI69621.1]
GT4
  BPD420_00415 (WlbE) [CRI69119.1]
  BPD420_00178 (Mfpsa_1) [CRI68889.1]
  BPD420_02617 (RfaG) [CRI71279.1]
  BPD420_01020 (MshA) [CRI69715.1]
  BPD420_01917 (WbpT) [CRI70594.1]
  BPD420_00412 (WlbH) (fragment) [CRI69116.1]
  BPD420_01021 (GlgA) [CRI69716.1]
  BPD420_02620 [CRI71282.1]
  BPD420_01099 (MgtA) [CRI69793.1]
  BPD420_01017 (Mfpsa_2) [CRI69712.1]
  BPD420_01019 (TagE) [CRI69714.1]
  BPD420_02623 (CotsA) [CRI71285.1]
  BPD420_00122 (PimB) [CRI68834.1]
GT9
  BPD420_00420 (RfaC) [CRI69124.1]
  BPD420_02614 (WaaF) [CRI71276.1]
GT19
  BPD420_02809 (LpxB) [CRI71470.1]
GT28
  BPD420_01155 (MurG) [CRI69845.1]
GT30
  BPD420_00421 (KdtA) [CRI69125.1]
GT51
  BPD420_03316 (Mrca_2) [CRI71964.1]
  BPD420_01455 (PbP) [CRI70140.1]
  BPD420_00657 (MtgA) [CRI69358.1]
  BPD420_00105 (Mrca_1) [CRI68817.1]
GT107+GT107
  BPD420_01922 (WcbA) [CRI70599.1]
GT119
  BPD420_01154 (FtsW) [CRI69844.1]
  BPD420_00709 (MrdB) [CRI69410.1]
GT121
  BPD420_01735 (RfaL) [CRI70416.1]
CE4+GH153
  BPD420_02109 (HmsF) [CRI70783.1]
CE11
  BPD420_01161 (LpxC) [CRI69851.1]
CBM48+GH13
  BPD420_02914 (TreZ) [CRI71574.1]
  BPD420_02912 (GlgB) [CRI71572.1]
  BPD420_02913 (GlgX) [CRI71573.1]
CBM50
  BPD420_01260 (Nlpd_1) [CRI69949.1]
  BPD420_00140 (YgaU) [CRI68852.1]
  BPD420_02493 (Nlpd_2) [CRI71158.1]

Name of this entry: Bordetella pertussis D420.